L-tryptophan biosynthesis in Pontimonas salivibrio

Class: Amino-acid biosynthesis. Proteins placed by automatic annotation (unreviewed entries).

Sub-pathway: L-tryptophan from chorismate
Step 1 of 5: anthranilate synthase (EC 4.1.3.27). Genes: trpE (C3B54_111083, A0A2L2BQW4)
  chorismate + L-glutamine = anthranilate + pyruvate + L-glutamate + H(+) [RHEA:21732]
Step 2 of 5: anthranilate phosphoribosyltransferase (EC 2.4.2.18). Genes: trpD (C3B54_111007, A0A2L2BQM5)
  N-(5-phospho-beta-D-ribosyl)anthranilate + diphosphate = 5-phospho-alpha-D-ribose 1-diphosphate + anthranilate [RHEA:11768]
Step 4 of 5: indole-3-glycerol-phosphate synthase (EC 4.1.1.48). Genes: C3B54_111080 (A0A2L2BQU5)
  1-(2-carboxyphenylamino)-1-deoxy-D-ribulose 5-phosphate + H(+) = (1S,2R)-1-C-(indol-3-yl)glycerol 3-phosphate + CO2 + H2O [RHEA:23476]
Step 5 of 5: tryptophan synthase (EC 4.2.1.20). Genes: trpA (C3B54_111078, A0A2L2BQU6), trpB (C3B54_111079, A0A2L2BQV0)
  (1S,2R)-1-C-(indol-3-yl)glycerol 3-phosphate + L-serine = D-glyceraldehyde 3-phosphate + L-tryptophan + H2O [RHEA:10532]
